CTP biosynthesis via de novo pathway in Brucella grignonensis

Class: Pyrimidine metabolism. Proteins placed by automatic annotation (unreviewed entries).

Sub-pathway: UDP from UMP (UMPK route)
Step 1 of 1: UMP kinase (EC 2.7.4.22). Genes: pyrH (CEV33_0190, A0A256FLF3)
  UMP + ATP = UDP + ADP [RHEA:24400]

Sub-pathway: CTP from UDP
Step 2 of 2: CTP synthase (glutamine hydrolyzing) (EC 6.3.4.2). Genes: pyrG (CEV33_0165, A0A256FMN4)
  UTP + L-glutamine + ATP + H2O = CTP + L-glutamate + ADP + phosphate + 2 H(+) [RHEA:26426]
  L-glutamine + H2O = L-glutamate + NH4(+) [RHEA:15889]
  UTP + NH4(+) + ATP = CTP + ADP + phosphate + 2 H(+) [RHEA:16597]
